Coenzyme metabolism > phylloquinone biosynthesis > 1,4-dihydroxy-2-naphthoyl-CoA thioesterase (MenH/DHNAT)
Utricularia gibba, MapMan bin assignment (PLAZA 5.0)

Identifier: 7.14.6
Parent bin: Coenzyme metabolism > phylloquinone biosynthesis

Genes assigned to this bin (2):
- unitig_37.g12921
- unitig_46.g18198
